Glycerophospholipid metabolism in Rhinolophus ferrumequinum

Class: Membrane lipid metabolism. Proteins placed by automatic annotation (unreviewed entries).

Member: glycerone-phosphate O-acyltransferase (EC 2.3.1.42). Genes: GNPAT (A0A671G6I9)
  dihydroxyacetone phosphate + hexadecanoyl-CoA = 1-hexadecanoylglycerone 3-phosphate + CoA [RHEA:40715]
  dihydroxyacetone phosphate + an acyl-CoA = a 1-acylglycerone 3-phosphate + CoA [RHEA:17657]
